Biotin metabolism - Candidatus Fluviicola riflensis
KEGG pathway flu00780
Organism: Candidatus Fluviicola riflensis (Prokaryotes > Bacteria > Bacteroidota > Fluviicola)
Projected from a reference pathway through KEGG orthologs, so not all of it need apply to this organism.
Class: Metabolism > Metabolism of cofactors and vitamins

## Biotin biosynthesis, pimeloyl-ACP/CoA => biotin (module M00123, complete in this genome)
1) Pimeloyl-[acyl-carrier protein] => 8-Amino-7-oxononanoate. Pimeloyl-[acyl-carrier protein] + L-Alanine <=> 8-Amino-7-oxononanoate + Acyl-carrier protein + CO2 (R10124, EC 2.3.1.47). Catalysed by 8-amino-7-oxononanoate synthase: CHH17_04120.
2) New starting compound: Pimeloyl-CoA => 8-Amino-7-oxononanoate. Pimeloyl-CoA + L-Alanine <=> 8-Amino-7-oxononanoate + CoA + CO2 (R03210, EC 2.3.1.47). Catalysed by 8-amino-7-oxononanoate synthase: CHH17_04120.
3) 8-Amino-7-oxononanoate => 7,8-Diaminononanoate. S-Adenosyl-L-methionine + 8-Amino-7-oxononanoate <=> S-Adenosyl-4-methylthio-2-oxobutanoate + 7,8-Diaminononanoate (R03231, EC 2.6.1.62). Catalysed by adenosylmethionine---8-amino-7-oxononanoate aminotransferase: bioA (CHH17_09560).
4) 7,8-Diaminononanoate => Dethiobiotin. ATP + 7,8-Diaminononanoate + CO2 <=> ADP + Orthophosphate + Dethiobiotin (R03182, EC 6.3.3.3). Catalysed by dethiobiotin synthetase: bioD (CHH17_09565).
5) Dethiobiotin => Biotin. Dethiobiotin + Sulfur donor + 2 S-Adenosyl-L-methionine + 2 e- + 2 H+ <=> Biotin + 2 L-Methionine + 2 5'-Deoxyadenosine (R01078, EC 2.8.1.6). Catalysed by biotin synthase: bioB (CHH17_04115).

## Pimeloyl-ACP biosynthesis, BioC-BioH pathway, malonyl-ACP => pimeloyl-ACP (module M00572, partly present)
1) Malonyl-[acyl-carrier protein] => Malonyl-[acp] methyl ester. Reaction R09543. No gene is listed for this step.
2) Malonyl-[acp] methyl ester => 3-Ketoglutaryl-[acp] methyl ester. Malonyl-[acp] methyl ester + Malonyl-[acyl-carrier protein] <=> 3-Ketoglutaryl-[acp] methyl ester + CO2 + Acyl-carrier protein (R10115, EC 2.3.1.179). Catalysed by 3-oxoacyl-[acyl-carrier-protein] synthase II: fabF (CHH17_00305), fabF (CHH17_01515), fabF (CHH17_12265).
3) 3-Ketoglutaryl-[acp] methyl ester => 3-Hydroxyglutaryl-[acp] methyl ester. 3-Ketoglutaryl-[acp] methyl ester + NADPH + H+ <=> 3-Hydroxyglutaryl-[acp] methyl ester + NADP+ (R10116, EC 1.1.1.100). Catalysed by 3-oxoacyl-[acyl-carrier protein] reductase: CHH17_01205, CHH17_05860, fabG (CHH17_08130).
4) 3-Hydroxyglutaryl-[acp] methyl ester => Enoylglutaryl-[acp] methyl ester. Reaction R10117. No gene is listed for this step.
5) Enoylglutaryl-[acp] methyl ester => Glutaryl-[acp] methyl ester. Enoylglutaryl-[acp] methyl ester + NADPH + H+ <=> Glutaryl-[acp] methyl ester + NADP+ (R10118, EC 1.3.1.10). Catalysed by enoyl-[acyl-carrier protein] reductase I: CHH17_10890.
6) Glutaryl-[acp] methyl ester => 3-Ketopimeloyl-[acp] methyl ester. Glutaryl-[acp] methyl ester + Malonyl-[acyl-carrier protein] <=> 3-Ketopimeloyl-[acp] methyl ester + CO2 + Acyl-carrier protein (R10119, EC 2.3.1.179). Catalysed by 3-oxoacyl-[acyl-carrier-protein] synthase II: fabF.
7) 3-Ketopimeloyl-[acp] methyl ester => 3-Hydroxypimeloyl-[acp] methyl ester. 3-Ketopimeloyl-[acp] methyl ester + NADPH + H+ <=> 3-Hydroxypimeloyl-[acp] methyl ester + NADP+ (R10120, EC 1.1.1.100). Catalysed by 3-oxoacyl-[acyl-carrier protein] reductase: CHH17_01205, CHH17_05860, fabG.
8) 3-Hydroxypimeloyl-[acp] methyl ester => Enoylpimeloyl-[acp] methyl ester. Reaction R10121. No gene is listed for this step.
9) Enoylpimeloyl-[acp] methyl ester => Pimeloyl-[acyl-carrier protein] methyl ester. Enoylpimeloyl-[acp] methyl ester + NADPH + H+ <=> Pimeloyl-[acyl-carrier protein] methyl ester + NADP+ (R10122, EC 1.3.1.10). Catalysed by enoyl-[acyl-carrier protein] reductase I: CHH17_10890.
10) Pimeloyl-[acyl-carrier protein] methyl ester => Pimeloyl-[acyl-carrier protein]. Reaction R09725. No gene is listed for this step.

## Further reactions
  8-Amino-7-(carboxyamino)nonanoate => Dethiobiotin. 8-Amino-7-(carboxyamino)nonanoate + ATP <=> Dethiobiotin + ADP + Orthophosphate (R12934, EC 6.3.3.3). Catalysed by dethiobiotin synthetase: bioD.
  Biotin => Biotinyl-5'-AMP. ATP + Biotin <=> Diphosphate + Biotinyl-5'-AMP (R01074, EC 6.3.4.15). Catalysed by BirA family transcriptional regulator, biotin operon repressor / biotin---[acetyl-CoA-carboxylase] ligase: CHH17_04670.
  Biotinyl-5'-AMP => Holo-[carboxylase]. Biotinyl-5'-AMP + Apo-[carboxylase] <=> AMP + Holo-[carboxylase] (R05145, EC 6.3.4.15). Catalysed by BirA family transcriptional regulator, biotin operon repressor / biotin---[acetyl-CoA-carboxylase] ligase: CHH17_04670.

## Modules complete in this genome
  Biotin biosynthesis, pimeloyl-ACP/CoA => biotin (M00123)
